L-methionine biosynthesis via salvage pathway in Pseudoduganella namucuonensis

Class: Amino-acid biosynthesis. Proteins placed by automatic annotation (unreviewed entries).

Other members. Genes: SAMN05216552_1003122 (A0A1I7G7Y2)
